# Clca4a
Organism: Mus musculus (translated from human by orthology)
Evidence: text mining, prediction, high-throughput screens or automatic expansion of pathway diagrams; not curated as such by hand
Identifier: A0A5F8MQB6

Text-mined or predicted regulation:
Transcription factors without a cited paper, each regulates transcription of Clca4a: E2f1, Egr1, Foxa1, Gata3 [PAZAR, DoRothEA confidence D]